Organism: Acer truncatum
Source: MapMan bin assignment (PLAZA 5.0)

Genes assigned to this bin (1):
- Atru.chr2.1895

MapMan bin: Protein homeostasis > ubiquitin-proteasome system > ubiquitin-fold protein conjugation > ubiquitin conjugation (ubiquitylation) > ubiquitin-ligase E3 activities > RING-domain E3 ligase activities > E3 ubiquitin ligase (DA2)
Identifier: 19.2.2.1.4.3.6
Parent bin: Protein homeostasis > ubiquitin-proteasome system > ubiquitin-fold protein conjugation > ubiquitin conjugation (ubiquitylation) > ubiquitin-ligase E3 activities > RING-domain E3 ligase activities
